Alanine and Aspartate Metabolism in Marinobacter hydrocarbonoclasticus ATCC 49840
Subsystem of EMBL GEMs Marinobacter hydrocarbonoclasticus ATCC 49840, a genome-scale metabolic model of Marinobacter hydrocarbonoclasticus ATCC 49840. It holds 8 reactions and 12 genes.
The model file names no subsystems; reactions are grouped by the subsystem or pathway that their identifiers have in BiGG, VMH, KEGG or MetaCyc, so a group may be only a fragment of its pathway.

reaction | equation | compartment | EC | gene rule | PMID
ALAR: Alanine racemase | L-Alanine ⇌ D-Alanine | cytosol | 5.1.1.1 | alr [WP_014420684_1] | -
DAAD: D-Amino acid dehydrogenase | D-Alanine + FAD + H2O → FADH2 + Ammonium + Pyruvate | cytosol | 1.4.99.1 | MARHY_RS13165 [WP_014422223_1] | -
ALATA_L: L-alanine transaminase | 2-Oxoglutarate + L-Alanine ⇌ L-Glutamate + Pyruvate | cytosol | 2.6.1.2 | MARHY_RS04850 [WP_011785682_1] or MARHY_RS05705 [WP_014420958_1] or MARHY_RS07350 [WP_014421211_1] | -
ASPTA: Aspartate transaminase | 2-Oxoglutarate + L-Aspartate ⇌ L-Glutamate + Oxaloacetate | cytosol | 2.6.1.1 | MARHY_RS04850 [WP_011785682_1] or MARHY_RS05490 [WP_014420917_1] or MARHY_RS05705 [WP_014420958_1] or MARHY_RS10675 [WP_014421816_1] or pdxR [WP_041655591_1] | -
ASADi: Aspartate semialdehyde dehydrogenase  irreversible | 4-Phospho-L-aspartate + H+ + NADPH → L-Aspartate 4-semialdehyde + NADP+ + Phosphate | cytosol | 1.2.1.11 | asd [WP_041654691_1] | -
ASNN: L-asparaginase | L-Asparagine + H2O → L-Aspartate + Ammonium | cytosol | 3.5.1.38 | MARHY_RS16705 [WP_011787011_1] | -
ASNS1: Asparagine synthase (glutamine-hydrolysing) | L-Aspartate + ATP + L-Glutamine + H2O → AMP + L-Asparagine + L-Glutamate + H+ + Diphosphate | cytosol | 6.3.5.4 | asnB [WP_014421313_1] | -
ASPO1: L-aspartate oxidase | L-Aspartate + H2O + O2 → Hydrogen peroxide + Ammonium + Oxaloacetate | cytosol | 1.4.3.2 | WP_011785729.1 | -